MapMan bin: Coenzyme metabolism > molybdenum cofactor biosynthesis > molybdenum ion insertion > bifunctional molybdopterin adenylyltransferase and molybdenumtransferase (CNX1)
Species: Vaccinium macrocarpon
Database: MapMan bin assignment (PLAZA 5.0)
Identifier: 7.1.3.1
Parent bin: Coenzyme metabolism > molybdenum cofactor biosynthesis > molybdenum ion insertion

Genes assigned to this bin (2):
- vmacro14297
- vmacro23059
